Pathway: Biotin metabolism - Parasphingorhabdus cellanae
KEGG pathway parj00780
Organism: Parasphingorhabdus cellanae (Prokaryotes > Bacteria > Alphaproteobacteria > Parasphingorhabdus)
Genes are placed on KEGG's reference pathway by orthology. The organism may not use every step.
Only part of this genome's gene assignments is listed here.
Class: Metabolism > Metabolism of cofactors and vitamins

Biotin (vitamin H or vitamin B7) is the essential cofactor of biotin-dependent carboxylases, such as pyruvate carboxylase and acetyl-CoA carboxylase. Mammals cannot synthesize biotin, while in bacteria, fungi, and plants it is synthesized from pimelate thioester through different pathways. In E. coli and many organisms, pimelate thioester is derived from malonyl-ACP. The pathway starts with the methylation to malonyl-ACP methyl ester, followed by the fatty acid chain elongation cycle to form pimeloyl-ACP methyl ester, which is then demethylated to form pimeloyl-ACP. Pimeloyl-ACP is converted to biotin through the final four steps in the biotin bicyclic ring assembly, which are conserved among biotin-producing organisms. In B. subtilis, biotin is derived from pimeloyl-ACP formed by oxidative cleavage of long-chain acyl-ACPs. Some bacteria synthesize biotin from pimeloyl-CoA derived from pimelate. Biotin is covalently attached to biotin-dependent carboxylase by biotin protein ligase, also known as holocarboxylase synthase in mammals, to form an active holocarboxylase. After degradation of the biotinylated carboxylase into biocytin, it is further degraded by biotinidase to release free biotin, which is recycled in holocarboxylase synthesis. Biotin is catabolized by beta-oxidation of the valeric acid side chain or oxidation of sulfur in the heterocyclic ring.

## Biotin biosynthesis, pimeloyl-ACP/CoA => biotin (module M00123, complete in this genome)
(1) Pimeloyl-[acyl-carrier protein] => 8-Amino-7-oxononanoate. Pimeloyl-[acyl-carrier protein] + L-Alanine <=> 8-Amino-7-oxononanoate + Acyl-carrier protein + CO2 (R10124, EC 2.3.1.47). Catalysed by 8-amino-7-oxononanoate synthase: J4G78_10915, J4G78_16315.
(2) New starting compound: Pimeloyl-CoA => 8-Amino-7-oxononanoate. Pimeloyl-CoA + L-Alanine <=> 8-Amino-7-oxononanoate + CoA + CO2 (R03210, EC 2.3.1.47). Catalysed by 8-amino-7-oxononanoate synthase: J4G78_10915, J4G78_16315.
(3) 8-Amino-7-oxononanoate => 7,8-Diaminononanoate. S-Adenosyl-L-methionine + 8-Amino-7-oxononanoate <=> S-Adenosyl-4-methylthio-2-oxobutanoate + 7,8-Diaminononanoate (R03231, EC 2.6.1.62). Catalysed by adenosylmethionine---8-amino-7-oxononanoate aminotransferase: J4G78_10905.
(4) 7,8-Diaminononanoate => Dethiobiotin. ATP + 7,8-Diaminononanoate + CO2 <=> ADP + Orthophosphate + Dethiobiotin (R03182, EC 6.3.3.3). Catalysed by dethiobiotin synthetase: bioD (J4G78_10910).
(5) Dethiobiotin => Biotin. Dethiobiotin + Sulfur donor + 2 S-Adenosyl-L-methionine + 2 e- + 2 H+ <=> Biotin + 2 L-Methionine + 2 5'-Deoxyadenosine (R01078, EC 2.8.1.6). Catalysed by biotin synthase: bioB (J4G78_01320).

## Pimeloyl-ACP biosynthesis, BioC-BioH pathway, malonyl-ACP => pimeloyl-ACP (module M00572, partly present)
(1) Malonyl-[acyl-carrier protein] => Malonyl-[acp] methyl ester. Reaction R09543.
(2) Malonyl-[acp] methyl ester => 3-Ketoglutaryl-[acp] methyl ester. Malonyl-[acp] methyl ester + Malonyl-[acyl-carrier protein] <=> 3-Ketoglutaryl-[acp] methyl ester + CO2 + Acyl-carrier protein (R10115, EC 2.3.1.179). Catalysed by 3-oxoacyl-[acyl-carrier-protein] synthase II: fabF (J4G78_01920).
(3) 3-Ketoglutaryl-[acp] methyl ester => 3-Hydroxyglutaryl-[acp] methyl ester. 3-Ketoglutaryl-[acp] methyl ester + NADPH + H+ <=> 3-Hydroxyglutaryl-[acp] methyl ester + NADP+ (R10116, EC 1.1.1.100). Catalysed by 3-oxoacyl-[acyl-carrier protein] reductase: fabG (J4G78_01935), J4G78_03400, J4G78_06965, J4G78_09030, J4G78_09610, J4G78_09865, J4G78_09910, J4G78_12845.
(4) 3-Hydroxyglutaryl-[acp] methyl ester => Enoylglutaryl-[acp] methyl ester. 3-Hydroxyglutaryl-[acp] methyl ester <=> Enoylglutaryl-[acp] methyl ester + H2O (R10117, EC 4.2.1.59). Catalysed by 3-hydroxyacyl-[acyl-carrier-protein] dehydratase: fabZ (J4G78_17400).
(5) Enoylglutaryl-[acp] methyl ester => Glutaryl-[acp] methyl ester. Enoylglutaryl-[acp] methyl ester + NADPH + H+ <=> Glutaryl-[acp] methyl ester + NADP+ (R10118, EC 1.3.1.10). Catalysed by enoyl-[acyl-carrier protein] reductase I: fabI (J4G78_07700).
(6) Glutaryl-[acp] methyl ester => 3-Ketopimeloyl-[acp] methyl ester. Glutaryl-[acp] methyl ester + Malonyl-[acyl-carrier protein] <=> 3-Ketopimeloyl-[acp] methyl ester + CO2 + Acyl-carrier protein (R10119, EC 2.3.1.179). Catalysed by 3-oxoacyl-[acyl-carrier-protein] synthase II: fabF.
(7) 3-Ketopimeloyl-[acp] methyl ester => 3-Hydroxypimeloyl-[acp] methyl ester. 3-Ketopimeloyl-[acp] methyl ester + NADPH + H+ <=> 3-Hydroxypimeloyl-[acp] methyl ester + NADP+ (R10120, EC 1.1.1.100). Catalysed by 3-oxoacyl-[acyl-carrier protein] reductase: fabG, J4G78_03400, J4G78_06965, J4G78_09030, J4G78_09610, J4G78_09865, J4G78_09910, J4G78_12845.
(8) 3-Hydroxypimeloyl-[acp] methyl ester => Enoylpimeloyl-[acp] methyl ester. 3-Hydroxypimeloyl-[acp] methyl ester <=> Enoylpimeloyl-[acp] methyl ester + H2O (R10121, EC 4.2.1.59). Catalysed by 3-hydroxyacyl-[acyl-carrier-protein] dehydratase: fabZ.
(9) Enoylpimeloyl-[acp] methyl ester => Pimeloyl-[acyl-carrier protein] methyl ester. Enoylpimeloyl-[acp] methyl ester + NADPH + H+ <=> Pimeloyl-[acyl-carrier protein] methyl ester + NADP+ (R10122, EC 1.3.1.10). Catalysed by enoyl-[acyl-carrier protein] reductase I: fabI.
(10) Pimeloyl-[acyl-carrier protein] methyl ester => Pimeloyl-[acyl-carrier protein]. Reaction R09725.

## Further reactions
* 8-Amino-7-(carboxyamino)nonanoate => Dethiobiotin. 8-Amino-7-(carboxyamino)nonanoate + ATP <=> Dethiobiotin + ADP + Orthophosphate (R12934, EC 6.3.3.3). Catalysed by dethiobiotin synthetase: bioD.
* Biotin => Biotinyl-5'-AMP. ATP + Biotin <=> Diphosphate + Biotinyl-5'-AMP (R01074, EC 6.3.4.15). Catalysed by BirA family transcriptional regulator, biotin operon repressor / biotin---[acetyl-CoA-carboxylase] ligase: J4G78_00195.
* Biotinyl-5'-AMP => Holo-[carboxylase]. Biotinyl-5'-AMP + Apo-[carboxylase] <=> AMP + Holo-[carboxylase] (R05145, EC 6.3.4.15). Catalysed by BirA family transcriptional regulator, biotin operon repressor / biotin---[acetyl-CoA-carboxylase] ligase: J4G78_00195.

## Modules complete in this genome
* Biotin biosynthesis, pimeloyl-ACP/CoA => biotin (M00123)
